Siroheme biosynthesis in Thioalkalivibrio halophilus

Class: Porphyrin-containing compound metabolism. Proteins placed by automatic annotation (unreviewed entries).

Sub-pathway: precorrin-2 from uroporphyrinogen III
Step 1 of 1: uroporphyrinogen-III C-methyltransferase (EC 2.1.1.107); precorrin-2 dehydrogenase (EC 1.3.1.76); sirohydrochlorin ferrochelatase (EC 4.99.1.4). Genes: cysG (B1A74_01915, A0A1V3A1G0)
  uroporphyrinogen III + 2 S-adenosyl-L-methionine = precorrin-2 + 2 S-adenosyl-L-homocysteine + H(+) [RHEA:32459]
  precorrin-2 + NAD(+) = sirohydrochlorin + NADH + 2 H(+) [RHEA:15613]
  siroheme + 2 H(+) = sirohydrochlorin + Fe(2+) [RHEA:24360]

Not placed at a step:
Other members. Genes: B1A74_08160 (A0A1V2ZXU5)
